Thiamine diphosphate biosynthesis in Bacillus gobiensis

Class: Cofactor biosynthesis. Proteins placed by automatic annotation (unreviewed entries).

Sub-pathway: 4-methyl-5-(2-phosphoethyl)-thiazole from 5-(2-hydroxyethyl)-4-methylthiazole
Step 1 of 1: hydroxyethylthiazole kinase (EC 2.7.1.50). Genes: thiM (AM592_15420, A0A0M4FT62)
  5-(2-hydroxyethyl)-4-methylthiazole + ATP = 4-methyl-5-(2-phosphooxyethyl)-thiazole + ADP + H(+) [RHEA:24212]

Sub-pathway: thiamine phosphate from 4-amino-2-methyl-5-diphosphomethylpyrimidine and 4-methyl-5-(2-phosphoethyl)-thiazole
Step 1 of 1: thiamine phosphate synthase (EC 2.5.1.3). Genes: thiE (AM592_15415, A0A0M4GB25)
  2-(2-carboxy-4-methylthiazol-5-yl)ethyl phosphate + 4-amino-2-methyl-5-(diphosphooxymethyl)pyrimidine + 2 H(+) = thiamine phosphate + CO2 + diphosphate [RHEA:47848]
  4-methyl-5-(2-phosphooxyethyl)-thiazole + 4-amino-2-methyl-5-(diphosphooxymethyl)pyrimidine + H(+) = thiamine phosphate + diphosphate [RHEA:22328]
  2-[(2R,5Z)-2-carboxy-4-methylthiazol-5(2H)-ylidene]ethyl phosphate + 4-amino-2-methyl-5-(diphosphooxymethyl)pyrimidine + 2 H(+) = thiamine phosphate + CO2 + diphosphate [RHEA:47844]

Sub-pathway: thiamine diphosphate from thiamine phosphate
Step 1 of 1: thiamine-phosphate kinase (EC 2.7.4.16). Genes: thiL (AM592_21665, A0A0M4FV22)
  thiamine phosphate + ATP = thiamine diphosphate + ADP [RHEA:15913]

Not placed at a step:
Member: glycine oxidase (EC 1.4.3.19). Genes: AM592_03515 (A0A0M4FP45)
  glycine + O2 + H2O = glyoxylate + H2O2 + NH4(+) [RHEA:11532]
Member: tRNA uracil 4-sulfurtransferase (EC 2.8.1.4). Genes: thiI (AM592_10735, A0A0M4G1L7)
  [ThiI sulfur-carrier protein]-S-sulfanyl-L-cysteine + a uridine in tRNA + 2 reduced [2Fe-2S]-[ferredoxin] + ATP + H(+) = [ThiI sulfur-carrier protein]-L-cysteine + a 4-thiouridine in tRNA + 2 oxidized [2Fe-2S]-[ferredoxin] + AMP + diphosphate [RHEA:24176]
  [ThiS sulfur-carrier protein]-C-terminal Gly-Gly-AMP + S-sulfanyl-L-cysteinyl-[cysteine desulfurase] + AH2 = [ThiS sulfur-carrier protein]-C-terminal-Gly-aminoethanethioate + L-cysteinyl-[cysteine desulfurase] + A + AMP + 2 H(+) [RHEA:43340]
Member: phosphomethylpyrimidine synthase (EC 4.1.99.17). Genes: thiC (AM592_01895, A0A0M4FNK3)
  5-amino-1-(5-phospho-beta-D-ribosyl)imidazole + S-adenosyl-L-methionine = 4-amino-2-methyl-5-(phosphooxymethyl)pyrimidine + CO + 5'-deoxyadenosine + formate + L-methionine + 3 H(+) [RHEA:24840]
Member: thiazole synthase (EC 2.8.1.10). Genes: thiG (AM592_03525, A0A0M3R938)
  [ThiS sulfur-carrier protein]-C-terminal-Gly-aminoethanethioate + 2-iminoacetate + 1-deoxy-D-xylulose 5-phosphate = [ThiS sulfur-carrier protein]-C-terminal Gly-Gly + 2-[(2R,5Z)-2-carboxy-4-methylthiazol-5(2H)-ylidene]ethyl phosphate + 2 H2O + H(+) [RHEA:26297]
Member: aminopyrimidine aminohydrolase (EC 3.5.99.2). Genes: AM592_03505 (A0A0M4G712)
  4-amino-5-aminomethyl-2-methylpyrimidine + H2O = 4-amino-5-hydroxymethyl-2-methylpyrimidine + NH4(+) [RHEA:31799]
  thiamine + H2O = 5-(2-hydroxyethyl)-4-methylthiazole + 4-amino-5-hydroxymethyl-2-methylpyrimidine + H(+) [RHEA:17509]
